Porphyrin and chlorophyll metabolism in Paraburkholderia fungorum
Subsystem of Paraburkholderia_fungorum_MAG_02__testmultiplegenomes_RAST_fbamodel_SEED_model (TheMEMOLab/SalmonMicrobialGenomeAtlas_SMGA), a genome-scale metabolic model of Paraburkholderia fungorum. It holds 36 reactions and 37 genes.
The model file names no subsystems; reactions are grouped by the subsystem or pathway that their identifiers have in BiGG, VMH, KEGG or MetaCyc, so a group may be only a fragment of its pathway.

1. protoheme ferro lyase protoporphyrin forming (rxn00224_c0), EC 4.99.1.1
   Protoporphyrin + Fe2+ <-> Heme + 2 H+  (cytosol_0)
   Genes: Paraburkholderia_fungorum_MAG_02__testmultiplegenomes.RAST.CDS.635 or Paraburkholderia_fungorum_MAG_02__testmultiplegenomes.RAST.CDS.7509

2. protoheme IX farnesyltransferase (rxn05120_c0), EC 2.5.1.-
   H2O + Heme + Farnesyldiphosphate -> PPi + H+ + hemeO  (cytosol_0)
   Genes: Paraburkholderia_fungorum_MAG_02__testmultiplegenomes.RAST.CDS.8583

3. Uroporphyrinogen I carboxy-lyase (rxn03384_c0), EC 4.1.1.37
   4 H+ + UroporphyrinogenI -> 4 CO2 + CoproporphyrinogenI  (cytosol_0)
   Genes: Paraburkholderia_fungorum_MAG_02__testmultiplegenomes.RAST.CDS.5451

4. S-Adenosyl-L-methionine:precorrin-4 C20-methyltransferase (rxn02775_c0), EC 2.1.1.130
   S-Adenosyl-L-methionine + Precorrin 2 <-> S-Adenosyl-homocysteine + H+ + Precorrin 3A  (cytosol_0)
   Genes: Paraburkholderia_fungorum_MAG_02__testmultiplegenomes.RAST.CDS.5708

5. Precorrin 5 <=> Precorrin 6X (rxn03534_c0), EC 2.1.1.152
   H2O + S-Adenosyl-L-methionine + Precorrin 5 <-> S-Adenosyl-homocysteine + Acetate + 2 H+ + Precorrin 6A  (cytosol_0)
   Genes: Paraburkholderia_fungorum_MAG_02__testmultiplegenomes.RAST.CDS.4073

6. S-adenosyl-L-methionine:precorrin-4 C11 methyltransferase (rxn03514_c0), EC 2.1.1.133
   S-Adenosyl-L-methionine + Precorrin 4 <-> S-Adenosyl-homocysteine + H+ + Precorrin 5  (cytosol_0)
   Genes: Paraburkholderia_fungorum_MAG_02__testmultiplegenomes.RAST.CDS.5703

7. S-Adenosyl-L-methionine:precorrin-3B C17-methyltransferase (rxn03513_c0), EC 2.1.1.131
   S-Adenosyl-L-methionine + Precorrin 3B <-> S-Adenosyl-homocysteine + 2 H+ + Precorrin 4  (cytosol_0)
   Genes: Paraburkholderia_fungorum_MAG_02__testmultiplegenomes.RAST.CDS.5709

8. precorrin-6Y:NADP+ oxidoreductase (rxn03492_c0), EC 1.3.1.54
   NADP + Precorrin 6B <-> NADPH + H+ + Precorrin 6A  (cytosol_0)
   Genes: Paraburkholderia_fungorum_MAG_02__testmultiplegenomes.RAST.CDS.5704

9. precorrin-3A,NADH:oxygen oxidoreductase (20-hydroxylating) (rxn03532_c0), EC 1.14.13.83
   NADH + O2 + 2 H+ + Precorrin 3A -> H2O + NAD + Precorrin 3B  (cytosol_0)
   Genes: Paraburkholderia_fungorum_MAG_02__testmultiplegenomes.RAST.CDS.5706

10. 5 aminolevulinate hydro lyase adding 5 aminolevulinate and cyclizing porphobilinogen forming (rxn00029_c0), EC 4.2.1.24
   2 5-Aminolevulinate -> 2 H2O + H+ + Porphobilinogen  (cytosol_0)
   Genes: Paraburkholderia_fungorum_MAG_02__testmultiplegenomes.RAST.CDS.6469

11. porphobilinogen 4 2 carboxyethyl 3 carboxymethylpyrrol 2 ylmethyltransferase hydrolysing (rxn00060_c0), EC 2.5.1.61, 4.3.1.8
   H2O + 4 Porphobilinogen -> 4 NH3 + Hydroxymethylbilane  (cytosol_0)
   Genes: Paraburkholderia_fungorum_MAG_02__testmultiplegenomes.RAST.CDS.3582

12. Hydroxymethylbilane hydro-lyase(cyclizing) (rxn02264_c0), EC 4.2.1.75
   Hydroxymethylbilane <-> H2O + UroporphyrinogenIII  (cytosol_0)
   Genes: Paraburkholderia_fungorum_MAG_02__testmultiplegenomes.RAST.CDS.3583

13. Uroporphyrinogen-III carboxy-lyase (rxn02288_c0), EC 4.1.1.37
   4 H+ + UroporphyrinogenIII -> 4 CO2 + CoproporphyrinogenIII  (cytosol_0)
   Genes: Paraburkholderia_fungorum_MAG_02__testmultiplegenomes.RAST.CDS.5451

14. Coproporphyrinogen:oxygen oxidoreductase(decarboxylating) (rxn02303_c0), EC 1.3.3.3
   O2 + 2 H+ + CoproporphyrinogenIII -> 2 H2O + 2 CO2 + ProtoporphyrinogenIX  (cytosol_0)
   Genes: Paraburkholderia_fungorum_MAG_02__testmultiplegenomes.RAST.CDS.2664

15. L-threonine-O-3-phosphate carboxy-lyase (rxn04385_c0), EC 4.1.1.81
   H+ + L-Threonine phosphate -> CO2 + (R)-1-Aminopropan-2-yl phosphate  (cytosol_0)
   Genes: Paraburkholderia_fungorum_MAG_02__testmultiplegenomes.RAST.CDS.3513

16. adenosylcobyric acid:(R)-1-aminopropan-2-yl phosphate ligase (rxn04384_c0), EC 6.3.1.10
   ATP + (R)-1-Aminopropan-2-yl phosphate + Adenosylcobyric acid -> ADP + Phosphate + H+ + Adenosyl cobinamide phosphate  (cytosol_0)
   Genes: Paraburkholderia_fungorum_MAG_02__testmultiplegenomes.RAST.CDS.3514

17. Adenosyl cobinamide phosphate guanyltransferase (rxn03537_c0), EC 2.7.7.62
   GTP + Adenosyl cobinamide phosphate -> PPi + H+ + Adenosylcobinamide-GDP  (cytosol_0)
   Genes: Paraburkholderia_fungorum_MAG_02__testmultiplegenomes.RAST.CDS.3515

18. Adenosylcobalamin 5'-phosphate synthase (rxn03538_c0), EC 2.7.8.26
   alpha-Ribazole + Adenosylcobinamide-GDP <-> H+ + GMP + Calomide  (cytosol_0)
   Genes: Paraburkholderia_fungorum_MAG_02__testmultiplegenomes.RAST.CDS.3509

19. S Adenosyl L methionine 1 precorrin 6Y C5 15 methyltransferase C 12 decarboxylating (rxn03491_c0), EC 2.1.1.132
   2 S-Adenosyl-L-methionine + Precorrin 6B -> CO2 + 2 S-Adenosyl-homocysteine + 2 H+ + Precorrin 8  (cytosol_0)
   Genes: Paraburkholderia_fungorum_MAG_02__testmultiplegenomes.RAST.CDS.5705

20. Precorrin 8X 11,12-methylmutase (rxn03512_c0), EC 5.4.1.2, 5.4.99.61
   3 H+ + Precorrin 8 <-> Hydrogenobyrinate  (cytosol_0)
   Genes: Paraburkholderia_fungorum_MAG_02__testmultiplegenomes.RAST.CDS.5707

21. hydrogenobyrinic-acid-a,c-diamide:cobalt cobalt-ligase (ADP-forming) (rxn03542_c0), EC 6.6.1.2
   H2O + ATP + Co2+ + Hydrogenobyrinate diamide -> ADP + Phosphate + 2 H+ + Cob(II)yrinate diamide  (cytosol_0)
   Genes: (Paraburkholderia_fungorum_MAG_02__testmultiplegenomes.RAST.CDS.4769 or Paraburkholderia_fungorum_MAG_02__testmultiplegenomes.RAST.CDS.5654) or Paraburkholderia_fungorum_MAG_02__testmultiplegenomes.RAST.CDS.852 or (Paraburkholderia_fungorum_MAG_02__testmultiplegenomes.RAST.CDS.5653 or Paraburkholderia_fungorum_MAG_02__testmultiplegenomes.RAST.CDS.4768)

22. cob(II)yrinic acid-a,c-diamide:FMN oxidoreductase (rxn11650_c0), EC 1.16.8.1
   FMNH2 + 2 Cob(II)yrinate diamide <-> FMN + 3 H+ + 2 Cob(I)yrinate diamide  (cytosol_0)
   Genes: Paraburkholderia_fungorum_MAG_02__testmultiplegenomes.RAST.CDS.8125 or Paraburkholderia_fungorum_MAG_02__testmultiplegenomes.RAST.CDS.3974 or Paraburkholderia_fungorum_MAG_02__testmultiplegenomes.RAST.CDS.5821

23. ATP:cob(I)yrinic acid-a,c-diamide Cobeta-adenosyltransferase (rxn03535_c0), EC 2.5.1.17
   ATP + H+ + Cob(I)yrinate diamide -> Triphosphate + Adenosyl cobyrinate diamide  (cytosol_0)
   Genes: Paraburkholderia_fungorum_MAG_02__testmultiplegenomes.RAST.CDS.7523 or Paraburkholderia_fungorum_MAG_02__testmultiplegenomes.RAST.CDS.849

24. adenosylcobyric acid synthase (glutamine-hydrolysing) (rxn03540_c0), EC 6.3.5.10
   4 H2O + 4 ATP + 4 L-Glutamine + Adenosyl cobyrinate diamide -> 4 ADP + 4 Phosphate + 4 L-Glutamate + 4 H+ + Adenosylcobyric acid  (cytosol_0)
   Genes: Paraburkholderia_fungorum_MAG_02__testmultiplegenomes.RAST.CDS.3516

25. adenosylcobyric acid:(R)-1-aminopropan-2-ol ligase (ADP-forming) (rxn05054_c0), EC 6.3.1.10
   ATP + 1-Aminopropan-2-ol + Adenosylcobyric acid -> ADP + Phosphate + H+ + Adenosyl cobinamide  (cytosol_0)
   Genes: Paraburkholderia_fungorum_MAG_02__testmultiplegenomes.RAST.CDS.3514

26. Adenosyl cobinamide kinase (rxn03536_c0), EC 2.7.1.156
   ATP + Adenosyl cobinamide -> ADP + H+ + Adenosyl cobinamide phosphate  (cytosol_0)
   Genes: Paraburkholderia_fungorum_MAG_02__testmultiplegenomes.RAST.CDS.3515

27. rxn04413 (rxn04413_c0), EC 2.7.1.156
   GTP + Adenosyl cobinamide -> GDP + H+ + Adenosyl cobinamide phosphate  (cytosol_0)
   Genes: Paraburkholderia_fungorum_MAG_02__testmultiplegenomes.RAST.CDS.3515

28. ATP:cobinamide Cobeta-adenosyltransferase (rxn05029_c0), EC 2.5.1.17
   ATP + H+ + Cobinamide -> Triphosphate + Adenosyl cobinamide  (cytosol_0)
   Genes: Paraburkholderia_fungorum_MAG_02__testmultiplegenomes.RAST.CDS.7523 or Paraburkholderia_fungorum_MAG_02__testmultiplegenomes.RAST.CDS.849 or Paraburkholderia_fungorum_MAG_02__testmultiplegenomes.RAST.CDS.7523 or Paraburkholderia_fungorum_MAG_02__testmultiplegenomes.RAST.CDS.849

29. ATP:cob(I)alamin Co-beta-adenosyltransferase (rxn01084_c0), EC 2.5.1.17
   ATP + Cbl -> Calomide + Triphosphate  (cytosol_0)
   Genes: Paraburkholderia_fungorum_MAG_02__testmultiplegenomes.RAST.CDS.7523 or Paraburkholderia_fungorum_MAG_02__testmultiplegenomes.RAST.CDS.849

30. cobyrinate L glutamine amido ligase ADP forming (rxn06979_c0), EC 6.3.5.11
   2 H2O + 2 ATP + 2 L-Glutamine + Cobyrinate -> 2 ADP + 2 Phosphate + 2 L-Glutamate + 2 H+ + Cob(II)yrinate diamide  (cytosol_0)
   Genes: Paraburkholderia_fungorum_MAG_02__testmultiplegenomes.RAST.CDS.848

31. Fe(II):oxygen oxidoreductase (rxn00056_c0), EC 1.16.3.1
   O2 + 4 H+ + 4 Fe2+ -> 2 H2O + 4 fe3  (cytosol_0)
   Genes: Paraburkholderia_fungorum_MAG_02__testmultiplegenomes.RAST.CDS.7375 or Paraburkholderia_fungorum_MAG_02__testmultiplegenomes.RAST.CDS.4557

32. Nicotinate nucleotide dimethylbenzimidazole phospho D ribosyltransferase (rxn02897_c0), EC 2.4.2.21
   Nicotinate ribonucleotide + Dimethylbenzimidazole <-> H+ + Niacin + alpha-Ribazole 5'-phosphate  (cytosol_0)
   Genes: Paraburkholderia_fungorum_MAG_02__testmultiplegenomes.RAST.CDS.3508

33. alpha-ribazole 5-phosphate phosphatase (rxn03150_c0), EC 3.1.3.73
   H2O + alpha-Ribazole 5'-phosphate -> Phosphate + alpha-Ribazole  (cytosol_0)
   Genes: Paraburkholderia_fungorum_MAG_02__testmultiplegenomes.RAST.CDS.3510

34. S-Adenosyl-L-methionine:uroporphyrin-III C-methyltransferase (rxn02774_c0), EC 1.3.1.76
   NAD + Precorrin 2 -> NADH + 2 H+ + Sirohydrochlorin  (cytosol_0)
   Genes: unknown gene

35. sirohydrochlorin cobalt-lyase (rxn04045_c0), EC 4.99.1.3
   Co2+ + Sirohydrochlorin <-> 2 H+ + Cobalt-precorrin 2  (cytosol_0)
   Genes: Paraburkholderia_fungorum_MAG_02__testmultiplegenomes.RAST.CDS.3490

36. S-Adenosyl-L-methionine:uroporphyrin-III C-methyltransferase (rxn02056_c0), EC 4.99.1.4
   Fe2+ + Sirohydrochlorin -> Siroheme + 2 H+  (cytosol_0)
   Genes: unknown gene